Organism: Panicum virgatum
Source: SwitchgrassCyc enzyme list, placed on PMN pathways by enzyme name (computationally predicted pathway/genome database)

Steps:
1. a (2R,3S,4S)-leucoanthocyanidin + 2-oxoglutarate + dioxygen => a (4S)- 2,3-dehydroflavan-3,4-diol + succinate + CO2 + H2O (EC 1.14.20.4)
   enzyme: anthocyanidin synthase, encoded by Pavir.1NG460500, Pavir.1NG005900, Pavir.5NG574500, Pavir.1KG001900, Pavir.5KG605700
2. a (4S)- 2,3-dehydroflavan-3,4-diol + H+ => an anthocyanidin with a 3-hydroxy group + H2O (spontaneous)
3. UDP-α-D-glucose + an anthocyanidin with a 3-hydroxy group => an anthocyanidin-3-O-β-D-glucoside + UDP + H+ (EC 2.4.1.115)
   enzyme: anthocyanidin 3-O-glucosyltransferase, encoded by Pavir.8KG061700, Pavir.8KG274600, Pavir.4KG094200, Pavir.4KG094100, Pavir.7KG120211, Pavir.2KG173774, Pavir.9KG117600, Pavir.6KG080000, Pavir.6KG257936, Pavir.6KG080600, Pavir.5KG154200, Pavir.5KG756601, Pavir.8NG267704, Pavir.8NG263200, Pavir.8NG065600, Pavir.2NG333000, Pavir.4NG155253, Pavir.2NG258900, Pavir.4NG154665

Genes (24): Pavir.1NG460500, Pavir.1NG005900, Pavir.5NG574500, Pavir.1KG001900, Pavir.5KG605700, Pavir.8KG061700, Pavir.8KG274600, Pavir.4KG094200, Pavir.4KG094100, Pavir.7KG120211, Pavir.2KG173774, Pavir.9KG117600, Pavir.6KG080000, Pavir.6KG257936, Pavir.6KG080600, Pavir.5KG154200, Pavir.5KG756601, Pavir.8NG267704, Pavir.8NG263200, Pavir.8NG065600, Pavir.2NG333000, Pavir.4NG155253, Pavir.2NG258900, Pavir.4NG154665

Pathway name: anthocyanin biosynthesis

Identifier: PWY-5125
Synonyms: cyanidin 3-O-glucoside biosynthesis
Pathway class: Anthocyanin Biosynthesis
Linked pathways: leucopelargonidin and leucocyanidin biosynthesis; (2R,3S,4S)-leucopelargonidin -> leucopelargonidin and leucocyanidin biosynthesis; (2R,3S,4S)-leucocyanidin -> leucopelargonidin and leucocyanidin biosynthesis
Evidence in the reference record: experimental
References: PMID 11130659, 14561507, 16084717, 15282635, 12828368, 11960739, 11820759, 14552794, 16106293, 11796114, 16494872, 10074715, 11316805, 12240335, 15647808, 15807784, 8819318, 11743081, 3970546, 16464150, 15882656, 12586894, 10938372, 14675436, 11117881, 12789508, 15860424

Summary (from the reference record of this pathway):
General background: Anthocyanins are water-soluble, secondary plant products that constitute a major subgroup (about 15 to 20%) of flavonoids. Almost all vascular plants possess basic anthocyanins such as pelargonidin-3-O-glucoside and cyaniding-3-O-glucoside (this pathway) responsible for the red to magenta coloration of flowers and fruits and delphinidin-3-O-glucoside (anthocyanin biosynthesis (delphinidin 3-O-glucoside)) introducing blue tones to the floral organs of plants [PMID 11130659]. Anthocyanins play important roles as pigments of flowers and fruits in numerous plants across the plant kingdom to attract insects for pollination and act as protectants against UV-B irradiation [PMID 14561507]. They also exhibit anti-oxidant activities and therefore may serve as potential anticancer [PMID 16084717] and anti-arteriosclerosis compounds in human health [PMID 15282635] [PMID 12828368] [PMID 11960739]. Anthocyanines constitute biological active metabolites that also modulate inter-species relationships being intimately connected with the co-existence of plants with, e.g. insects, mammals, and birds [PMID 11820759]. About the pathway: Enzymes: The crucial step in this pathway is the oxidation of leucoanthocyanidins to generate respective cyanidins. Despite of intensive research over the last years (e.g. [PMID 14552794] [PMID 16106293]) this enzymatic step is still not completely understood and requires further study. Anthocyanidin synthase (ANS), a 2-oxoglutarate iron-dependent oxygenase, catalyzes the penultimate step in the biosynthesis of the anthocyanin class of flavonoids [PMID 11796114]. Anthocyanidin synthase catalyzes the in vitro conversion of leucoanthocyanidins to dihydroflavonol and flavonol intermediates (cis- and trans-isoforms) and to a minor degree anthocyanidins. In addition, (+)-catechin was found to be accepted by the ANS forming a 4,4-dimer of the oxidized (+)-catechin [PMID 16494872]. The formation of colored anthocyanidins such as pelargonidin and cyanidin from colorless leucoanthocyanidins (leucopelargonidin, leucocyanidin) was detected by the ANS-catalyzed reaction in the presence of ferrous ion, 2-oxoglutarate and ascorbate, being followed by acidification with HCI [PMID 10074715]. It has been shown that recombinant ANSs from several model plant species, snapdragon, petunia, torenia, and maize, catalyze the formation of anthocyanidins in vitro through a 2-oxoglutarate-dependent oxidation of corresponding leucoanthocyanidins [PMID 11316805]. Assuming that the site of initial oxidation is the same for anthocyanidin and dihydroflavonol formation, evidence is presented for initial oxidation at the C-3 position of the flavonoid C-ring and for two bifurcating steps during catalysis by anthocyanidin synthase [PMID 12240335]. It is assumed that the anthocyanidin synthase proceeds via stereospecific hydroxylation at the C-3 atom of the leucocyanidins which furthermore spontaneously dehydrate and finally form stable isomers, i.e. anthocyanidin pseudobase (3-flaven-2,3-diol). The other enzyme of the pathway, UDPG: flavonoid 3-O-glucosyltransferase (3-UGT) is considered as a final enzyme necessary for producing the earliest stable anthocyanin molecules in plant cells. Glucosylation is one of the most prominent modifications of compounds involved in plant secondary metabolism and often represents final steps within a pathway [PMID 15647808]. Flavonoid 3-O-glucosyltransferases catalyzing red to magenta colored anthocyanins have been identified in many plant genera such as Arabidopsis [PMID 15807784] and Gentiana [PMID 8819318]. Regulation: The flavonoid biosynthetic pathway belongs to one of the most intensely studied areas of plant secondary metabolism [PMID 11743081] and provides probably the best-investigated regulatory system in plants [PMID 15860424]. It has long been suggested that enzymes involved in the phenylpropanoid and flavonoid pathweay form multienzyme complexes that channel substrates towards required metabolic routes and entail a complex regulation [PMID 3970546]. Anthocyanin and proanthocyanin biosynthesis is basically regulated by transcription factors with MYB or helix-loop-helix (HLH) domains and a WD40 protein. Those proteins are able to mutually interact in response to the demand of the plant resulting in the activation of corresponding structural pigmentation genes [PMID 16464150] [PMID 15882656] [PMID 12586894]. Little is known so far what regulates the regulators, but light and plant hormones have been established to be central to the expression of anthocyanin biosynthetic genes [PMID 16464150]. Transport: Anthocyanins are known to be accumulated in vacuoles where the acidic environment finally causes the alteration from colorless to colored pigments. A growing body of evidence specifies that flavonoid synthesis takes place in the cytoplasm indicating that a transport step is involved in the overall biosynthesis scheme [PMID 16464150]. Genes encoding glutathione S-transferases (GST's) linked to the sequestration of anthocyanins into the tonoplast have been found in Petunia (AN9) [PMID 10938372], carnation [PMID 12789508] and Arabidopsis (TT19) [PMID 14675436]. Besides transporters that bind to certain anthocyanins and carry them to the vacuole special intravacuolar bodies, i.e. anthocyanic vacuolar inclusions (AVIs) have been found to be involved in the transport and/or accumulation of anthocyanins. They appear to serve as anthocyanin traps concentrating the pigments (preferentially anthocyanidin 3,5-diglycosides) to a proteinaceous matrix [PMID 11117881].
